cholesterol biosynthesis (plants, early side-chain reductase)

Organism: Cajanus Cajan
Source: PigeonpeaCyc enzyme list, placed on PMN pathways by enzyme name (computationally predicted pathway/genome database)

Steps:
1. cycloartenol + NADPH + H+ => 24(25)-dihydrocycloartenol + NADP+ (EC 1.3.1.72; RXN-4282)
   no enzyme is linked to this step in the database
2. 24(25)-dihydrocycloartenol + 6 ferrocytochrome b5 + 3 dioxygen + 5 H+ => (3β,9β)-4α-demethyl-4α-carboxy-9,19-cyclolanost-3-ol + 6 ferricytochrome b5 + 4 H2O (EC 1.14.18.9; RXN-20433)
   no enzyme is linked to this step in the database
3. (3β,9β)-4α-demethyl-4α-carboxy-9,19-cyclolanost-3-ol + NAD+ => 31-norcycloartanone + NADH + CO2 (EC 1.1.1.418; RXN-20434)
   no enzyme is linked to this step in the database
4. 31-norcycloartanone + NADPH + H+ => 31-norcycloartanol + NADP+ (EC 1.1.1.270; RXN-20435)
   no enzyme is linked to this step in the database
5. 31-norcycloartanol => 4α,14α-dimethyl-cholesta-8-enol (EC 5.5.1.9; RXN-20436)
   no enzyme is linked to this step in the database
6. 4α,14α-dimethyl-cholesta-8-enol + 3 dioxygen + 3 reduced [NADPH-hemoprotein reductase] => 4α-methyl-cholesta-8,14-dienol + formate + 4 H2O + 3 oxidized [NADPH-hemoprotein reductase] + H+ (EC 1.14.14.154; RXN-20438)
   no enzyme is linked to this step in the database
7. 4α-methyl-cholesta-8,14-dienol + NADPH + H+ => 4α-methyl-cholesta-8-enol + NADP+ (EC 1.3.1.70; RXN-20439)
   no enzyme is linked to this step in the database
8. 4α-methyl-cholesta-8-enol <=> 4α-methyl-5α-cholest-7-en-3β-ol (EC 5.3.3.5; RXN-4286)
   no enzyme is linked to this step in the database
9. 4α-methyl-5α-cholest-7-en-3β-ol + 6 ferrocytochrome b5 + 3 dioxygen + 5 H+ => 4α-carboxy-5α-cholest-7-en-3β-ol + 6 ferricytochrome b5 + 4 H2O (EC 1.14.18.M9; RXN-20440)
   no enzyme is linked to this step in the database
10. 4α-carboxy-5α-cholest-7-en-3β-ol + NAD+ => lathosterone + NADH + CO2 (EC 1.1.1.418; RXN-20441)
   no enzyme is linked to this step in the database
11. lathosterone + NADPH + H+ => lathosterol + NADP+ (EC 1.1.1.270; RXN-20442)
   no enzyme is linked to this step in the database
12. lathosterol + 2 ferrocytochrome b5 + dioxygen + 2 H+ => 7-dehydrocholesterol + 2 ferricytochrome b5 + 2 H2O (EC 1.14.19.20; 1.14.21.6-RXN)
   no enzyme is linked to this step in the database
13. 7-dehydrocholesterol + NADPH + H+ => cholesterol + NADP+ (EC 1.3.1.21; RXN66-323)
   enzyme: 7-dehydrocholesterol reductase, encoded by CAJAN_00039.1

Genes (1): CAJAN_00039.1

Identifier: PWY18C3-1
Pathway class: Sterol Biosynthesis
Linked pathways: cycloartenol -> cycloartenol biosynthesis; cholesterol -> solasodine and soladulcidine biosynthesis
Expected taxonomic range: Viridiplantae
Expected taxonomic range: Viridiplantae
References: PMID 4207200, 10852933, 25556315, 11393511, 20935049, 11125077, 11519011, 12692338, 12226510, 23717318, 17157337, 16298403, 23788733, 22180624, 17090106, 23473422, 21902244, 26671544, 26276843, 8031136, 21147141, 26876023, 28005066, 25217510

Summary (from the reference record of this pathway):
Until recently the biosynthesis of cholesterol in plants was poorly understood and only a few enzymes involved in this pathway had been characterized [PMID 25217510]. On the other hand, this pathway has been elucidated in much more detail in animals (see for instance superpathway of cholesterol biosynthesis) [PMID 21902244]. Cholesterol has been found in plants at much lower concentrations than in animals, i.e. 1-2% of the total sterols but can accumulate to significant higher levels in Solanaceae. The more prominent sterols in plants, which have been investigated in more detail are the phytosterols (C24-alkylsterols), (see phytosterol biosynthesis (plants)). The observation that cholesterol level and steroidal glycoalkaloid biosynthesis in potato appeared to be connected confirmed previous results and laid the foundation to studies that implicated the involvement of cholesterol in the biosynthesis of steroidal glycoalkaloids [PMID 23473422]. Because of their adverse effects in human diet steroidal glycoalkaloids are considered a health threat [PMID 17090106], a fact which in view of the advantageous pharmaceutical properties of steroidal glycoalkaloids resulted in considerable efforts to elucidate the underlying pathways of cholesterol, α-tomatine in tomato (see solasodine and soladulcidine biosynthesis, α-tomatine biosynthesis) [PMID 22180624, 23788733] and α-chaconine and α-solanine in potato (see α-solanine/α-chaconine biosynthesis) [PMID 16298403, 17157337]. Furthermore, cholesterol is an important component of membranes and protective surface layers and gives rise to phytoecdysteroids [PMID 11393511, 25556315]. The finding that cholesterol is usually present in plants in only diminutive amounts but rises to significant higher levels in members of the Solaneceae family suggests that the biosynthesis of cholesterol in those species might be distinct from that of other plants. For instance, in Nicotiana benthamiana the level of cholesterol reaches up to 12% of the total sterols in this plant [PMID 26671544]. The cholesterol biosynthetic pathway is the gateway to various steroids and vitamins, e.g. vitamin D3 (see vitamin D3 biosynthesis) [PMID 23717318]. Metabolic intermediates such as cycloartenol and desmosterol are branching points that either give way to plant C-24 alkylsterols (see phytosterol biosynthesis (plants)) or cholesterol. That depends on the activity of basically two enzymes competing for those substrates, i.e. the sterol C-24 methyltransferase 1 which steers the flux of carbon towards C-24 alkylsterols and in doing so lowers cholesterol biosynthesis [PMID 10852933, 12226510, 12692338] and the sterol side chain reductase (SSR2) which has been shown to form respective precursor and cholesterol by reducing the side chain of cycloartenol and desmosterol [PMID 25217510]. Using the human 24-dehydrocholesterol reductase (DHCR24) [PMID 11519011] as probe and performing an blast against the potato unigene database [PMID 11125077] and the tomato database [PMID 20935049] resulted in the identification of cDNA's (SSR2s) which encoded sterol side chain reductases in potato and tomato able to carry out the reduction of cycloartenol to form cycloartanol and desmosterol to yield cholesterol, respectively [PMID 25217510]. The SSR2 cDNA of tomato was then used in a similar fashion to identify the entire set of cholesterogenesis genes in Solanum lycopersicum and Nicotiana benthamiana, and translating this information into the reaction sequence required for the biosynthesis of cholesterol in plants [PMID 28005066, 26876023]. It was found that the catalyzing proteins of this pathway often are promiscuous and are active in related pathways such as phytosterol biosynthesis (plants) as well. This is in accordance with the evolutionary 'patchwork' hypothesis, proposing that ancestral enzymes with low substrate specificity develop narrower specificities through duplication and diversification over time, which eventually result in the genesis of new pathways with enzymes of new catalytic properties [PMID 4207200, 26276843]. This is exemplified by the C4-demethylation complex formed by sterol methyl oxidases (SMO's), 3β-hydroxysteroid dehydrogenase/C4-decarboxylase (3βHSD), and 3-oxosteroid reductase (SDR) [PMID 8031136, 21902244, 21147141]. In the cholesterol biosynthesis (plants) the tomato and Nicotiana benthamiana SMO3 and 4 encoded proteins have been found to be specific for this pathway, whereas the SMO1 and 2 encoded proteins are catalyzing reactions in the phytosterol biosynthesis (plants). Since both groups of SMO's are in a multi-enzyme complex with the promiscuous 3βHSD and SDR encoded proteins, the specificity of the SMO's determines in what pathway, cholesterol biosynthesis (plants) or phytosterol biosynthesis (plants), those enzyme complexes operate [PMID 28005066, 26876023].
